L-threonine biosynthesis in Blastomyces gilchristii SLH14081

Class: Amino-acid biosynthesis. Proteins placed by automatic annotation (unreviewed entries).

Sub-pathway: L-threonine from L-aspartate
Step 3 of 5: homoserine dehydrogenase (EC 1.1.1.3). Genes: BDBG_06271 (A0A179UTS0)
  L-homoserine + NADP(+) = L-aspartate 4-semialdehyde + NADPH + H(+) [RHEA:15761]
Step 4 of 5: homoserine kinase (EC 2.7.1.39). Genes: BDBG_04854 (A0A179UQC1)
  L-homoserine + ATP = O-phospho-L-homoserine + ADP + H(+) [RHEA:13985]

Not placed at a step:
Other members. Genes: BDBG_00961 (A0A179UD21)
